A KEGG organism pathway
Organism: Candidatus Methylopumilus planktonicus (Prokaryotes > Bacteria > Betaproteobacteria > Methylopumilus)
The steps and any description are KEGG's general ones. This genome's genes are matched to them by orthology.

[Reactions]
- L-Methionine => S-Adenosyl-L-methionine. Orthophosphate + Diphosphate + S-Adenosyl-L-methionine <=> ATP + L-Methionine + H2O (R00177, EC 2.5.1.6). Catalysed by S-adenosylmethionine synthetase: metK (BN1208_0109).
- 3-Dehydroshikimate => 3,5-Dehydroshikimate. 3-Dehydroshikimate + NADP+ <=> 3,5-Dehydroshikimate + NADPH + H+ (R12885, EC 1.1.1.25). Catalysed by shikimate dehydrogenase: aroE (BN1208_1266).

The pathway described above: Biosynthesis of various plant secondary metabolites - Candidatus Methylopumilus planktonicus
KEGG pathway mbat00999
Class: Metabolism > Biosynthesis of other secondary metabolites
